Organism: Homo sapiens
Evidence: text mining, prediction, high-throughput screens or automatic expansion of pathway diagrams; not curated as such by hand

Text-mined or predicted regulation:
1. Transcription factors without a cited paper, each regulates transcription of [this gene product]: BCL11A, MAX, NANOG [ENCODE-distal]; CEBPA [PAZAR, ReMap, DoRothEA confidence B]; CREB3, ELF3, IKZF1, ONECUT1, TEAD2, ZNF644 [ReMap, DoRothEA confidence D]; CTCF, EGR1, FOS, FOXA1, FOXP1, GATA2, TFAP2C, TP53 [PAZAR, DoRothEA confidence D]; EP300 [ENCODE-distal, ENCODE-proximal]; ESR1 [HOCOMOCO, PAZAR, DoRothEA confidence C]; JUN [ENCODE-proximal]; PPARG [HOCOMOCO, JASPAR, ReMap, DoRothEA confidence C]; STAT1 [ENCODE-proximal, PAZAR, DoRothEA confidence D]

Target: NNMT
Identifier: P40261
Protein name: Nicotinamide N-methyltransferase